A KEGG organism pathway
Organism: Mycobacterium antarcticum (Prokaryotes > Bacteria > Actinomycetota > Mycolicibacterium)
Projected from a reference pathway through KEGG orthologs, so not all of it need apply to this organism.
Only part of this genome's gene assignments is listed here.

[Genes]
- TUM20985_46090: glutamate decarboxylase [K01580; EC 4.1.1.15]
- aroG (TUM20985_22290): 3-deoxy-7-phosphoheptulonate synthase [K01626; EC 2.5.1.54]
- trpE (TUM20985_30540): anthranilate synthase component I [K01657; EC 4.1.3.27]
- TUM20985_45050: AMP-dependent synthetase [K01897; EC 6.2.1.3]
- TUM20985_01980: ABC transporter ATP-binding protein [K02052]
- secA2 (TUM20985_26940): preprotein translocase subunit SecA [K03070; EC 7.4.2.8]
- secA1 (TUM20985_43730): preprotein translocase subunit SecA [K03070; EC 7.4.2.8]
- secE (TUM20985_48190): preprotein translocase subunit SecE [K03073]
- secG (TUM20985_31730): preprotein translocase subunit SecG [K03075]
- secY (TUM20985_46620): preprotein translocase subunit SecY [K03076]
- ffh (TUM20985_37060): signal recognition particle subunit SRP54 [K03106; EC 3.6.5.4]
- ribD (TUM20985_31950): diaminohydroxyphosphoribosylaminopyrimidine deaminase / 5-amino-6-(5-phosphoribosylamino)uracil reductase [K11752; EC 3.5.4.26, 1.1.1.193]
- attM (TUM20985_38100): N-acyl homoserine lactone hydrolase [K13075; EC 3.1.1.81]

Name of this pathway: Quorum sensing - Mycobacterium antarcticum
KEGG pathway myq02024
Class: Cellular Processes > Cellular community - prokaryotes
